Organism: Spirodela polyrhiza
Source: MapMan bin assignment (MapMan store resource 545)

Subgroup 1 (1):
spipo2g0041800

EEF1B eEF1A-GDP-recycling complex (3):
spipo0g0043900 spipo4g0079900 spipo6g0012000

MapMan bin: Protein biosynthesis > translation elongation > eEF1 aminoacyl-tRNA binding factor activity
Identifier: 17.4.1
Parent bin: Protein biosynthesis > translation elongation
Child terms with annotated genes: Protein biosynthesis > translation elongation > eEF1 aminoacyl-tRNA binding factor activity > aminoacyl-tRNA binding factor (eEF1A) (1); Protein biosynthesis > translation elongation > eEF1 aminoacyl-tRNA binding factor activity > eEF1B eEF1A-GDP-recycling complex (3)
